Organism: Ectothiorhodospira marina. Proteins placed by automatic annotation (unreviewed entries).

Member: cytochrome-c oxidase (EC 7.1.1.9). Genes: SAMN05444515_12119 (A0A1H7R8H5)
  4 Fe(II)-[cytochrome c] + O2 + 8 H(+)(in) = 4 Fe(III)-[cytochrome c] + 2 H2O + 4 H(+)(out) [RHEA:11436]
Other members. Genes: SAMN05444515_12116 (A0A1H7R8B2)

Pathway: oxidative phosphorylation (energy metabolism) in Ectothiorhodospira marina.
